Organism: Kolteria novifilia. Proteins placed by automatic annotation (unreviewed entries).

Sub-pathway: D-glyceraldehyde 3-phosphate and beta-D-fructose 6-phosphate from D-ribose 5-phosphate and D-xylulose 5-phosphate (non-oxidative stage)
Step 2 of 3: transaldolase (EC 2.2.1.2). Genes: tal_1 (Pan216_47570, A0A518BA67)
  D-sedoheptulose 7-phosphate + D-glyceraldehyde 3-phosphate = D-erythrose 4-phosphate + beta-D-fructose 6-phosphate [RHEA:17053]

Sub-pathway: D-ribulose 5-phosphate from D-glucose 6-phosphate (oxidative stage)
Step 1 of 3: glucose-6-phosphate dehydrogenase (NADP(+)) (EC 1.1.1.49); glucose-6-phosphate dehydrogenase [NAD(P)(+)] (EC 1.1.1.363). Genes: zwf (Pan216_48810, A0A518BAJ0)
  D-glucose 6-phosphate + NADP(+) = 6-phospho-D-glucono-1,5-lactone + NADPH + H(+) [RHEA:15841]
Step 2 of 3: 6-phosphogluconolactonase (EC 3.1.1.31). Genes: pgl_2 (Pan216_20370, A0A518B2G8)
  6-phospho-D-glucono-1,5-lactone + H2O = 6-phospho-D-gluconate + H(+) [RHEA:12556]
Step 3 of 3: phosphogluconate dehydrogenase (NADP(+)-dependent, decarboxylating) (EC 1.1.1.44). Genes: gndA (Pan216_13840, A0A518B0Q0)
  6-phospho-D-gluconate + NADP(+) = D-ribulose 5-phosphate + CO2 + NADPH [RHEA:10116]

Pathway: pentose phosphate pathway (carbohydrate degradation) in Kolteria novifilia.
